Organism: Populus trichocarpa
Source: MapMan bin assignment (PLAZA 5.0)

Genes assigned to this bin (12):
- LOC18100508 (mitochondrial outer membrane protein porin 4)
- LOC18101103 (mitochondrial outer membrane protein porin 2)
- LOC18102338 (mitochondrial outer membrane protein porin of 36 kDa)
- LOC7465076 (mitochondrial outer membrane protein porin 2)
- LOC7469081 (mitochondrial outer membrane protein porin of 36 kDa)
- LOC7476423 (mitochondrial outer membrane protein porin 2)
- LOC7478656 (mitochondrial outer membrane protein porin 2)
- LOC7482451 (mitochondrial outer membrane protein porin of 34 kDa)
- LOC7483443 (mitochondrial outer membrane protein porin of 36 kDa)
- LOC7488869 (mitochondrial outer membrane protein porin 2)
- LOC7488978 (mitochondrial outer membrane protein porin 4)
- Potri.009G088466

MapMan bin: Solute transport > porins > voltage-gated anion channel (VDAC)
Identifier: 24.4.1
Parent bin: Solute transport > porins
